Pyridoxine 5'-phosphate biosynthesis in Barnesiella viscericola DSM 18177

Class: Cofactor biosynthesis. Proteins placed by automatic annotation (unreviewed entries).

Sub-pathway: pyridoxine 5'-phosphate from D-erythrose 4-phosphate
Step 2 of 5: 4-phosphoerythronate dehydrogenase (EC 1.1.1.290). Genes: pdxB (BARVI_06965, W0EP02)
  4-phospho-D-erythronate + NAD(+) = (R)-3-hydroxy-2-oxo-4-phosphooxybutanoate + NADH + H(+) [RHEA:18829]
Step 3 of 5: phosphoserine transaminase (EC 2.6.1.52). Genes: serC (BARVI_04135, W0EMV3)
  4-(phosphooxy)-L-threonine + 2-oxoglutarate = (R)-3-hydroxy-2-oxo-4-phosphooxybutanoate + L-glutamate [RHEA:16573]
  O-phospho-L-serine + 2-oxoglutarate = 3-phosphooxypyruvate + L-glutamate [RHEA:14329]
Step 5 of 5: pyridoxine 5'-phosphate synthase (EC 2.6.99.2). Genes: pdxJ (BARVI_09150, W0EUJ9)
  3-amino-2-oxopropyl phosphate + 1-deoxy-D-xylulose 5-phosphate = pyridoxine 5'-phosphate + phosphate + 2 H2O + H(+) [RHEA:15265]
